MapMan bin: Redox homeostasis > thiol-based redox regulation > methionine sulfoxide reductase activities
Species: Beta vulgaris
Database: MapMan bin assignment (PLAZA 5.0)
Identifier: 10.4.4
Parent bin: Redox homeostasis > thiol-based redox regulation
Child terms with annotated genes: Redox homeostasis > thiol-based redox regulation > methionine sulfoxide reductase activities > methionine S-enantiomer sulfoxide reductase (MsrA) (3); Redox homeostasis > thiol-based redox regulation > methionine sulfoxide reductase activities > methionine R-enantiomer sulfoxide reductase (MsrB) (1)

Redox homeostasis > thiol-based redox regulation > methionine sulfoxide reductase activities > methionine S-enantiomer sulfoxide reductase (MsrA) (3):
EL10Ac5g12243, EL10Ac7g18038, EL10As8g23838

Redox homeostasis > thiol-based redox regulation > methionine sulfoxide reductase activities > methionine R-enantiomer sulfoxide reductase (MsrB) (1):
EL10Ac9g22136
